Organism: Acidocella MX-AZ03, genome GCF_027626035.1 (Alphaproteobacteria); 11 of 15 orthologous groups of one pathway present.

- NuoB, NADH:ubiquinone oxidoreductase 20 kD subunit (chain B) or related Fe-S oxidoreductase (COG0377; EC 7.1.1.2): GT370_RS12000 (WP_026439729.1, 187 aa)
  a ubiquinone + NADH + 5 H(+)(in) = a ubiquinol + NAD(+) + 4 H(+)(out)
- NuoD, NADH:ubiquinone oxidoreductase 49 kD subunit (chain D) (COG0649; EC 7.1.1.2): GT370_RS11990 (WP_008494394.1, 399 aa)
  a ubiquinone + NADH + 5 H(+)(in) = a ubiquinol + NAD(+) + 4 H(+)(out)
- NuoK, NADH:ubiquinone oxidoreductase subunit 11 or 4L (chain K) (COG0713; EC 7.1.1.2): GT370_RS11955 (WP_008494402.1, 102 aa)
  a ubiquinone + NADH + 5 H(+)(in) = a ubiquinol + NAD(+) + 4 H(+)(out)
- NuoA, NADH:ubiquinone oxidoreductase subunit 3 (chain A) (COG0838; EC 7.1.1.2): GT370_RS12005 (WP_008494391.1, 121 aa)
  a ubiquinone + NADH + 5 H(+)(in) = a ubiquinol + NAD(+) + 4 H(+)(out)
- NuoC, NADH:ubiquinone oxidoreductase 27 kD subunit (chain C) (COG0852; EC 7.1.1.2): GT370_RS11995 (WP_234731038.1, 178 aa)
  a ubiquinone + NADH + 5 H(+)(in) = a ubiquinol + NAD(+) + 4 H(+)(out)
- NuoH, NADH:ubiquinone oxidoreductase subunit 1 (chain H) (COG1005; EC 7.1.1.2): GT370_RS11970 (WP_026439725.1, 338 aa)
  a ubiquinone + NADH + 5 H(+)(in) = a ubiquinol + NAD(+) + 4 H(+)(out)
- NuoN, NADH:ubiquinone oxidoreductase subunit 2 (chain N) (COG1007; EC 7.1.1.2): GT370_RS11940 (WP_008494405.1, 474 aa)
  a ubiquinone + NADH + 5 H(+)(in) = a ubiquinol + NAD(+) + 4 H(+)(out)
- NuoL, Membrane H+-translocase/NADH:ubiquinone oxidoreductase subunit 5 (chain L)/Multisubunit Na+/H+ antiporter, MnhA subunit (COG1009; EC 7.1.1.2): GT370_RS12535 (WP_240376608.1, 150 aa)
  a ubiquinone + NADH + 5 H(+)(in) = a ubiquinol + NAD(+) + 4 H(+)(out)
- NuoI, Formate hydrogenlyase subunit 6/NADH:ubiquinone oxidoreductase 23 kD subunit (chain I) (COG1143; EC 7.1.1.2): GT370_RS11965 (WP_008494399.1, 162 aa)
  a ubiquinone + NADH + 5 H(+)(in) = a ubiquinol + NAD(+) + 4 H(+)(out)
- NuoE, NADH:ubiquinone oxidoreductase 24 kD subunit (chain E) (COG1905; EC 7.1.1.2): GT370_RS05330 (WP_008492816.1, 154 aa), GT370_RS11985 (WP_008494395.1, 208 aa)
  a ubiquinone + NADH + 5 H(+)(in) = a ubiquinol + NAD(+) + 4 H(+)(out)
- NDUFA12, NADH:ubiquinone oxidoreductase NDUFA12 subunit (Leigh syndrome) (COG3761): GT370_RS11850 (WP_026439709.1, 115 aa)
Not found in this genome: NuoJ (COG0839), NuoM (COG1008), NuoG (COG1034), NuoF (COG1894)

Pathway or system: NADH dehydrogenase.
